Organism: Aliidiomarina shirensis. Proteins placed by automatic annotation (unreviewed entries).

Member: chorismate lyase (EC 4.1.3.40). Genes: ubiC (CWE13_06940, A0A432WVA3)
  chorismate = 4-hydroxybenzoate + pyruvate [RHEA:16505]
Member: 4-hydroxybenzoate polyprenyltransferase (EC 2.5.1.39). Genes: ubiA (CWE13_06945, A0A432WV81)
  all-trans-octaprenyl diphosphate + 4-hydroxybenzoate = 4-hydroxy-3-(all-trans-octaprenyl)benzoate + diphosphate [RHEA:27782]
Member: 2-methoxy-6-polyprenyl-1,4-benzoquinol methylase (EC 2.1.1.201); demethylmenaquinone methyltransferase (EC 2.1.1.163). Genes: ubiE (CWE13_08050, A0A432WTF5)
  a 2-methoxy-6-(all-trans-polyprenyl)benzene-1,4-diol + S-adenosyl-L-methionine = a 5-methoxy-2-methyl-3-(all-trans-polyprenyl)benzene-1,4-diol + S-adenosyl-L-homocysteine + H(+) [RHEA:28286]
  a 2-demethylmenaquinol + S-adenosyl-L-methionine = a menaquinol + S-adenosyl-L-homocysteine + H(+) [RHEA:42640]
Member: 4-hydroxy-3-polyprenylbenzoate decarboxylase (EC 4.1.1.98). Genes: ubiD (CWE13_07955, A0A432WSM7)
  a 4-hydroxy-3-(all-trans-polyprenyl)benzoate + H(+) = a 2-(all-trans-polyprenyl)phenol + CO2 [RHEA:41680]
Member: 3-demethylubiquinol 3-O-methyltransferase (EC 2.1.1.64); 2-polyprenyl-6-hydroxyphenol methylase (EC 2.1.1.222). Genes: ubiG (CWE13_01870, A0A432WXA6)
  a 3-demethylubiquinol + S-adenosyl-L-methionine = a ubiquinol + S-adenosyl-L-homocysteine + H(+) [RHEA:44380]
  a 3-(all-trans-polyprenyl)benzene-1,2-diol + S-adenosyl-L-methionine = a 2-methoxy-6-(all-trans-polyprenyl)phenol + S-adenosyl-L-homocysteine + H(+) [RHEA:31411]
Other members. Genes: CWE13_09565 (A0A432WQR4), CWE13_09570 (A0A432WQS7), ubiB (CWE13_08040, A0A432WSP0), ubiJ (CWE13_08045, A0A432WSP3), ubiK (CWE13_07265, A0A432WVE3), CWE13_03475 (A0A432WYA5)

Pathway: ubiquinone biosynthesis (cofactor biosynthesis) in Aliidiomarina shirensis.
